Organism: Cohnella xylanilytica. Proteins placed by automatic annotation (unreviewed entries).

Sub-pathway: (R)-pantoate from 3-methyl-2-oxobutanoate
Step 1 of 2: 3-methyl-2-oxobutanoate hydroxymethyltransferase (EC 2.1.2.11). Genes: panB (H7B90_02215, A0A841TPX2)
  (6R)-5,10-methylene-5,6,7,8-tetrahydrofolate + 3-methyl-2-oxobutanoate + H2O = 2-dehydropantoate + (6S)-5,6,7,8-tetrahydrofolate [RHEA:11824]

Sub-pathway: beta-alanine from L-aspartate
Step 1 of 1: aspartate 1-decarboxylase (EC 4.1.1.11). Genes: panD (H7B90_02225, A0A841TPH9)
  L-aspartate + H(+) = beta-alanine + CO2 [RHEA:19497]

Sub-pathway: (R)-pantothenate from (R)-pantoate and beta-alanine
Step 1 of 1: pantoate--beta-alanine ligase (AMP-forming) (EC 6.3.2.1). Genes: panC (H7B90_02220, A0A841TPF4)
  (R)-pantoate + beta-alanine + ATP = (R)-pantothenate + AMP + diphosphate + H(+) [RHEA:10912]

Pathway: (R)-pantothenate biosynthesis (cofactor biosynthesis) in Cohnella xylanilytica.
